Organism: Petunia axillaris
Source: MapMan bin assignment (PLAZA 5.0)

Genes assigned to this bin (6):
Peaxi162Scf01311g00019, Peaxi162Scf01311g00015, Peaxi162Scf01311g00122, Peaxi162Scf15014g00002, Peaxi162Scf01311g00120, Peaxi162Scf01099g00035

MapMan bin: Photosynthesis > photophosphorylation > photosystem II > PS-II complex > component PsbW
Identifier: 1.1.1.2.11
Parent bin: Photosynthesis > photophosphorylation > photosystem II > PS-II complex
